Organism: Heterocephalus glaber
Source: Rat Genome Database Pathway Ontology annotations
Evidence codes: ISO sequence orthology

Genes annotated directly: ISO from SMPDB (19):
- P4ha3 (prolyl 4-hydroxylase subunit alpha 3)
- Nos1 (nitric oxide synthase 1)
- Ckb (creatine kinase B)
- Dao (D-amino acid oxidase)
- Eprs1 (glutamyl-prolyl-tRNA synthetase 1)
- Glud1 (glutamate dehydrogenase 1)
- Got1 (glutamic-oxaloacetic transaminase 1)
- Slc25a15 (solute carrier family 25 member 15)
- Arg1 (arginase 1)
- Asl (argininosuccinate lyase)
- Aldh4a1 (aldehyde dehydrogenase 4 family member A1)
- Cps1 (carbamoyl-phosphate synthase 1)
- Otc (ornithine transcarbamylase)
- Oat (ornithine aminotransferase)
- Gamt (guanidinoacetate N-methyltransferase)
- Pycr2 (pyrroline-5-carboxylate reductase 2)
- Gatm (glycine amidinotransferase)
- Rars2 (arginyl-tRNA synthetase 2, mitochondrial)
- Ass1 (argininosuccinate synthase 1)

Pathway: hyperprolinemia type II pathway
A rare condition resulting from alterations in the proline amino acid metabolic pathway leading to high levels of proline and the related compound pyrroline-5-carboxylase in the circulation.
Identifier: PW:0001932
Synonyms: 1-pyrroline-5-carboxylate dehydrogenase deficiency pathway; hyperprolinemia type II disease pathway
Parent terms: is a inborn error of amino acid metabolism pathway
